Organism: Pisolithus tinctorius Marx 270. Proteins placed by automatic annotation (unreviewed entries).

Sub-pathway: 4-aminobenzoate from chorismate
Step 1 of 2: aminodeoxychorismate synthase (EC 2.6.1.85). Genes: M404DRAFT_647397 (A0A0C3P5S3)
  chorismate + L-glutamine = 4-amino-4-deoxychorismate + L-glutamate [RHEA:11672]

Not placed at a step:
Other members. Genes: M404DRAFT_547253 (A0A0C3J5S6), M404DRAFT_995065 (A0A0C3PS23)

Pathway: tetrahydrofolate biosynthesis (cofactor biosynthesis) in Pisolithus tinctorius Marx 270.
